DTDP-L-rhamnose biosynthesis in Aeribacillus pallidus

Class: Carbohydrate biosynthesis. Proteins placed by automatic annotation (unreviewed entries).

Member: dTDP-4-dehydrorhamnose 3,5-epimerase (EC 5.1.3.13). Genes: AZI98_14460 (A0A165WQK0)
  dTDP-4-dehydro-6-deoxy-alpha-D-glucose = dTDP-4-dehydro-beta-L-rhamnose [RHEA:16969]
Other members. Genes: AZI98_14450 (A0A165WQH6)
